Organism: Acinetobacter populi. Proteins placed by automatic annotation (unreviewed entries).

Member: cysteine desulfurase (EC 2.8.1.7). Genes: iscS (CAP51_06345, A0A1Z9YYZ1)
  (sulfur carrier)-H + L-cysteine = (sulfur carrier)-SH + L-alanine [RHEA:43892]

Pathway: iron-sulfur cluster biosynthesis (cofactor biosynthesis) in Acinetobacter populi.
